Glycosylphosphatidylinositol (GPI)-anchor biosynthesis - Gracilinanus agilis (agile gracile opossum)
KEGG pathway gas00563
Organism: Gracilinanus agilis (agile gracile opossum) (Eukaryotes > Animals > Mammals > Didelphimorphia)
Genes are placed on KEGG's reference pathway by orthology. The organism may not use every step.
Class: Metabolism > Glycan biosynthesis and metabolism

Cell surface proteins can be attached to the cell membrane via the glycolipid structure called glycosylphosphatidylinositol (GPI) anchor. Hundreds of GPI-anchored proteins have been identified in many eukaryotes ranging from protozoa and fungi to mammals. All protein-linked GPI anchors share a common core structure, characterized by the substructure Man (a1-4) GlcN (a1-6) myo-inositol-1P-lipid. Biosynthesis of GPI anchors proceeds in three stages: (i) preassembly of a GPI precursor in the ER membrane, (ii) attachment of the GPI to the C-terminus of a newly synthesized protein in the lumen of the ER, and (iii) lipid remodeling and/or carbohydrate side-chain modifications in the ER and the Golgi. Defects of GPI anchor biosynthesis gene result in a genetic disorder, paroxysmal nocturnal hemoglobinuria.

## GPI-anchor biosynthesis, core oligosaccharide (module M00065, complete in this genome)
Step 1: 1-Phosphatidyl-D-myo-inositol => (GlcNAc)1 (Ino-P)1. UDP-N-acetyl-D-glucosamine + 1-Phosphatidyl-D-myo-inositol <=> UDP + G00143 (R05916, EC 2.4.1.198). Catalysed by phosphatidylinositol N-acetylglucosaminyltransferase subunit A: PIGA (123239674); phosphatidylinositol N-acetylglucosaminyltransferase subunit H: PIGH (123235788); phosphatidylinositol N-acetylglucosaminyltransferase subunit C: PIGC (123231590); phosphatidylinositol N-acetylglucosaminyltransferase subunit Q: PIGQ (123230942); phosphatidylinositol N-acetylglucosaminyltransferase subunit P: PIGP (123239629); dolichol phosphate-mannose biosynthesis regulatory protein: DPM2 (123235244); phosphatidylinositol N-acetylglucosaminyltransferase subunit Y: 123247320, PIGY (123251252).
Step 2: (GlcNAc)1 (Ino-P)1 => (GlcN)1 (Ino-P)1. G00143 + H2O <=> G00144 + Acetate (R05917, EC 3.5.1.89). Catalysed by N-acetylglucosaminylphosphatidylinositol deacetylase: PIGL (123244500).
Step 3: (GlcN)1 (Ino-P)1 => (GlcN)1 (Ino(acyl)-P)1. G00144 + Palmitoyl-CoA <=> G00145 + CoA (R05918, EC 2.3.-.-). Catalysed by glucosaminylphosphatidylinositol acyltransferase: PIGW (123245409).
Step 4: (GlcN)1 (Ino(acyl)-P)1 => (GlcN)1 (Ino(acyl)-P)1 (Man)1. Dolichyl phosphate D-mannose + G00145 <=> Dolichyl phosphate + G00146 (R05919, EC 2.4.1.-). Catalysed by GPI mannosyltransferase 1 subunit M: PIGM (123245111); GPI mannosyltransferase 1 subunit X: PIGX (123239435).
Step 5: (GlcN)1 (Ino(acyl)-P)1 (Man)1 <=> (GlcN)1 (Ino(acyl)-P)1 (Man)2. G00146 + Dolichyl phosphate D-mannose <=> G13128 + Dolichyl phosphate (R12350, EC 2.4.1.-). Catalysed by GPI mannosyltransferase 2: PIGV (123243177).
Step 6: (GlcN)1 (Ino(acyl)-P)1 (Man)2 <=> (GlcN)1 (Ino(acyl)-P)1 (Man)2 (EtN)1 (P)1. G13128 + Phosphatidylethanolamine <=> G00148 + 1,2-Diacyl-sn-glycerol (R12351, EC 2.7.-.-). Catalysed by GPI ethanolamine phosphate transferase 1: PIGN (123252977).
Step 7: (GlcN)1 (Ino(acyl)-P)1 (Man)2 (EtN)1 (P)1 => (GlcN)1 (Ino(acyl)-P)1 (Man)3 (EtN)1 (P)1. Dolichyl phosphate D-mannose + G00148 <=> Dolichyl phosphate + G00149 (R05922, EC 2.4.1.-). Catalysed by GPI mannosyltransferase 3: PIGB (123238011).
Step 8: (GlcN)1 (Ino(acyl)-P)1 (Man)3 (EtN)1 (P)1 => (GlcN)1 (Ino(acyl)-P)1 (Man)3 (EtN)2 (P)2. Phosphatidylethanolamine + G00149 <=> 1,2-Diacyl-sn-glycerol + G13044 (R08107, EC 2.7.-.-). Catalysed by GPI ethanolamine phosphate transferase 2/3 subunit F: PIGF (123236846); GPI ethanolamine phosphate transferase 3 subunit O: PIGO (123231059).
Step 9: (GlcN)1 (Ino(acyl)-P)1 (Man)3 (EtN)2 (P)2 => (GlcN)1 (Ino(acyl)-P)1 (Man)3 (EtN)3 (P)3. Phosphatidylethanolamine + G13044 <=> 1,2-Diacyl-sn-glycerol + G13152 (R12702, EC 2.7.-.-). Catalysed by GPI ethanolamine phosphate transferase 2/3 subunit F: PIGF; ethanolamine phosphate transferase 2 subunit G: PIGG (123251565).

## GPI-anchor remodeling (module M00983, complete in this genome)
Step 1: C22970 => C22971. C22970 + H2O <=> C22971 + Hexadecanoic acid (R13398, EC 3.-.-.-). Catalysed by GPI inositol-deacylase: PGAP1 (123242144).
Step 2: C22971 => C22963. C22971 + H2O <=> C22963 + Ethanolamine phosphate (R13399, EC 3.1.-.-). Catalysed by ethanolamine phosphate phosphodiesterase: MPPE1 (123239621).
Step 3: C22963 => C22964. C22963 + H2O <=> C22964 + Unsaturated fatty acid (R13394, EC 3.1.1.-). Catalysed by post-GPI attachment to proteins factor 3: PGAP3 (123247973).
Step 4: C22964 => C22965. C22964 + Stearoyl-CoA <=> C22965 + CoA (R13396, EC 2.3.1.-). Catalysed by post-GPI attachment to proteins factor 2: PGAP2 (123240483).

## Further reactions
(GlcN)1 (Ino-P)1 => 6-(alpha-D-glucosaminyl)-1D-myo-inositol. G00144 + H2O <=> 6-(alpha-D-glucosaminyl)-1D-myo-inositol + Phosphatidate (R06623, EC 3.1.4.50). Catalysed by glycosylphosphatidylinositol phospholipase D: GPLD1 (123240054).
Dolichyl phosphate D-mannose + (GlcN)1 (Ino(acyl)-P)1 (Man)3 (EtN)1 (P)1 => (GlcN)1 (Ino(acyl)-P)1 (Man)4 (EtN)1 (P)1. Dolichyl phosphate D-mannose + G00149 <=> Dolichyl phosphate + G00140 (R07129, EC 2.4.1.-). Catalysed by GPI mannosyltransferase 4: PIGZ (123254395).
(GlcN)1 (Ino(acyl)-P)1 (Man)4 (EtN)1 (P)1 + Phosphatidylethanolamine => (GlcN)1 (Ino(acyl)-P)1 (Man)4 (EtN)2 (P)2. Phosphatidylethanolamine + G00140 <=> 1,2-Diacyl-sn-glycerol + G00141 (R05923, EC 2.7.-.-). Catalysed by GPI ethanolamine phosphate transferase 2/3 subunit F: PIGF; GPI ethanolamine phosphate transferase 3 subunit O: PIGO.
(GlcN)1 (Ino(acyl)-P)1 (Man)4 (EtN)2 (P)2 + Phosphatidylethanolamine => (GlcN)1 (Ino(acyl)-P)1 (Man)4 (EtN)3 (P)3. Phosphatidylethanolamine + G00141 <=> 1,2-Diacyl-sn-glycerol + G00151 (R05924, EC 2.7.-.-). Catalysed by GPI ethanolamine phosphate transferase 2/3 subunit F: PIGF; ethanolamine phosphate transferase 2 subunit G: PIGG.
C22972 => Hexadecanoic acid + C22966. C22972 + H2O <=> C22966 + Hexadecanoic acid (R12687, EC 3.-.-.-). Catalysed by GPI inositol-deacylase: PGAP1.
C22966 => C22967. C22966 + H2O <=> C22967 + Unsaturated fatty acid (R13395, EC 3.1.1.-). Catalysed by post-GPI attachment to proteins factor 3: PGAP3.
(GlcN)1 (Man)3 (EtN)2 (P)2 (protein)1 (Ino-P)1 => (GalNAc)1 (GlcN)1 (Man)3 (EtN)2 (P)2 (protein)1 (Ino-P)1. UDP-N-acetyl-D-galactosamine + G13046 <=> UDP + G13350 (R13390). Catalysed by post-GPI attachment to proteins factor 4: PGAP4 (123230836).
(GalNAc)1 (GlcN)1 (Man)3 (EtN)2 (P)2 (protein)1 (Ino-P)1 => (Gal)1 (GalNAc)1 (GlcN)1 (Man)3 (EtN)2 (P)2 (protein)1 (Ino-P)1. UDP-D-galactose + G13350 <=> UDP + G13351 (R13391, EC 2.4.1.62). Catalysed by ganglioside galactosyltransferase: B3GALT4 (123244584).

## Other genes on the map
GPAA1 (123232017): glycosylphosphatidylinositol anchor attachment 1 protein isoform X1 [K05289]
PIGT (123235031): GPI transamidase component PIG-T isoform X1 [K05292]
PIGU (123237450): phosphatidylinositol glycan anchor biosynthesis class U protein [K05293]
PIGS (123244386): GPI transamidase component PIG-S [K05291]

## Compounds on the reference map, across all species
Palmitoyl-CoA; Hexadecanoic acid; Ethanolamine phosphate; Phosphatidylethanolamine; Stearoyl-CoA; 1-Phosphatidyl-D-myo-inositol; Cerotoyl-CoA; C22963; C22964; C22965; C22966; C22967; C22968; C22970; C22971; C22972; (GlcN)1 (Ino(acyl)-P)1 (Man)4 (EtN)1 (P)1; (GlcN)1 (Ino(acyl)-P)1 (Man)4 (EtN)2 (P)2; (GlcN)1 (Ino(acyl)-P)1 (Man)4 (EtN)3 (P)3 (protein)1; (GlcNAc)1 (Ino-P)1; (GlcN)1 (Ino-P)1; (GlcN)1 (Ino(acyl)-P)1; (GlcN)1 (Ino(acyl)-P)1 (Man)1; (GlcN)1 (Ino(acyl)-P)1 (Man)2 (EtN)1 (P)1; (GlcN)1 (Ino(acyl)-P)1 (Man)3 (EtN)1 (P)1; (GlcN)1 (Ino(acyl)-P)1 (Man)4 (EtN)3 (P)3; UDP-N-acetyl-D-glucosamine; Dolichyl phosphate D-mannose; 6-(alpha-D-glucosaminyl)-1D-myo-inositol; (GlcN)1 (Ino(acyl)-P)1 (Man)3 (EtN)2 (P)2; (GlcN)1 (Man)3 (EtN)2 (P)2 (protein)1 (Ino-P)1; (GlcN)1 (Ino(acyl)-P)1 (Man)2; (GlcN)1 (Ino(acyl)-P)1 (Man)3 (EtN)3 (P)3 (protein)1; (GlcN)1 (Man)3 (EtN)3 (P)3 (protein)1 (Ino-P)1; (GlcN)1 (Ino(acyl)-P)1 (Man)3 (EtN)3 (P)3; (GalNAc)1 (GlcN)1 (Man)3 (EtN)2 (P)2 (protein)1 (Ino-P)1; (Gal)1 (GalNAc)1 (GlcN)1 (Man)3 (EtN)2 (P)2 (protein)1 (Ino-P)1; (Gal)1 (GalNAc)1 (GlcN)1 (Man)3 (Neu5Ac)1 (EtN)2 (P)2 (protein)1 (Ino-P)1; (GlcN)1 (Man)4 (EtN)3 (P)3 (protein)1 (Ino-P)1; (GlcN)1 (Man)4 (EtN)3 (P)3 (protein)1 (Cer)1 (Ino-P)1; (GlcN)1 (Man)4 (EtN)2 (P)2 (protein)1 (Cer)1 (Ino-P)1; (GlcN)1 (Man)4 (EtN)1 (P)1 (protein)1 (Cer)1 (Ino-P)1; (GlcN)1 (Man)5 (EtN)1 (P)1 (protein)1 (Cer)1 (Ino-P)1; (GlcN)1 (Man)4 (EtN)2 (P)2 (protein)1 (Ino-P)1; (GlcN)1 (Man)4 (EtN)1 (P)1 (protein)1 (Ino-P)1

## Modules complete in this genome
GPI-anchor biosynthesis, core oligosaccharide (M00065)
GPI-anchor remodeling (M00983)

## Related pathways
N-Glycan biosynthesis; Glycerophospholipid metabolism
